S-adenosylmethioninamine biosynthesis in Macaca mulatta

Class: Amine and polyamine biosynthesis. Proteins placed by automatic annotation (unreviewed entries).

Sub-pathway: S-adenosylmethioninamine from S-adenosyl-L-methionine
Step 1 of 1: adenosylmethionine decarboxylase (EC 4.1.1.50). Genes: AMD1 (H9EU24)
  S-adenosyl-L-methionine + H(+) = S-adenosyl 3-(methylsulfanyl)propylamine + CO2 [RHEA:15981]

Not placed at a step:
Other members. Genes: AMD1 (A0ACM8R9M2)
